Pyruvate fermentation to lactate in Vagococcus acidifermentans

Class: Fermentation. Proteins placed by automatic annotation (unreviewed entries).

Sub-pathway: (S)-lactate from pyruvate
Step 1 of 1: L-lactate dehydrogenase (EC 1.1.1.27). Genes: ldh (CBF27_07095, A0A430AUI6)
  (S)-lactate + NAD(+) = pyruvate + NADH + H(+) [RHEA:23444]
